Organism: Solanum tuberosum
Source: MapMan bin assignment (PLAZA 5.0)

Genes assigned to this bin (2):
- LOC102578480 (actin-related protein 2/3 complex subunit 3)
- PGSC0003DMG400003270

MapMan bin: Cytoskeleton organisation > microfilament network > actin polymerisation > Arp2/3 actin polymerization initiation complex > component ArpC3
Identifier: 20.2.2.1.5
Parent bin: Cytoskeleton organisation > microfilament network > actin polymerisation > Arp2/3 actin polymerization initiation complex
